Gut microbiome atlas model msp_1332: D-Glutamine and D-glutamate metabolism
Organism: unclassified Christensenellaceae-Catabacteriaceae (metagenomic species pangenome msp_1332)
3 reactions.
The model file names no subsystems; reactions are grouped by the subsystem or pathway that their identifiers have in BiGG, VMH, KEGG or MetaCyc, so a group may be only a fragment of its pathway.

1. L-Glutamate racemase (rxn00193), EC 5.1.1.3
   L-Glutamate <-> D-Glutamate  (cytosol)

2. UDP-N-acetylmuramoyl-L-alanine:D-glutamate ligase(ADP-forming) (rxn02008), EC 6.3.2.9
   ATP + D-Glutamate + UDP-N-acetylmuramoyl-L-alanine -> ADP + Phosphate + H+ + UDP-N-acetylmuramoyl-L-alanyl-D-glutamate  (cytosol)

3. UDP-N-acetylmuramate:L-alanine ligase (ADP-forming) (rxn02286), EC 6.3.2.8
   ATP + L-Alanine + UDP-MurNAc -> ADP + Phosphate + H+ + UDP-N-acetylmuramoyl-L-alanine  (cytosol)